# Two-component system - Microbispora hainanensis
KEGG pathway mhai02020
Organism: Microbispora hainanensis (Prokaryotes > Bacteria > Actinomycetota > Microbispora)
Genes are placed on KEGG's reference pathway by orthology. The organism may not use every step.
Class: Environmental Information Processing > Signal transduction

Interactions and regulation (reference wiring, genes placed by orthology):
  Key: -> activation, -| inhibition, => induced expression, =| repressed expression, --- binding, -+- dissociation, ..> indirect effect, -/- lost interaction, ... state change.
  Orthophosphate is linked to OHB01_15480 [senX3] (relation type not given)
  OHB01_15480 [senX3] -> OHB01_15485 [regX3] (phosphorylation)
  OHB01_15485 [regX3] => OHB01_27125 [ALP]; pstS; OHB01_15480 [senX3]
  Potassium cation -> OHB01_10420 [kdpD]
  OHB01_10420 [kdpD] -> OHB01_10425 [kdpE] (phosphorylation)
  OHB01_10425 [kdpE] => kdpA; kdpB; OHB01_32710 [kdpC]
  OHB01_08495 [desK] group (OHB01_08495 [desK], OHB01_17875 [desK], OHB01_28475 [desK], OHB01_30150 [desK], OHB01_34355 [desK], OHB01_34480 [desK]) -> OHB01_00135 [desR] group (OHB01_00135 [desR], OHB01_17880 [desR], OHB01_28470 [desR], OHB01_30155 [desR], OHB01_34385 [desR], OHB01_34475 [desR]) (phosphorylation)
  OHB01_02315 [mprB]/OHB01_07840 [mprB]/OHB01_36915 [mprB] -> OHB01_02320 [mprA]/OHB01_07835 [mprA]/OHB01_36920 [mprA] (phosphorylation)
  OHB01_02320 [mprA]/OHB01_07835 [mprA]/OHB01_36920 [mprA] => OHB01_04440 [pepD]/OHB01_33285 [pepD]
  CO is linked to OHB01_28540 [devS]/OHB01_30180 [devS] (relation type not given)
  OHB01_28540 [devS]/OHB01_30180 [devS] -> OHB01_09255 [devR] (phosphorylation)
  Nitric oxide is linked to OHB01_28540 [devS]/OHB01_30180 [devS] (relation type not given)
  mtrB/OHB01_04910 [mtrB] -> mtrA (phosphorylation)
  mtrA => dnaA
  OHB01_20430 [glnD] -> OHB01_20425 [glnB]

Genes:
  OHB01_27125: alkaline phosphatase [K01077; EC 3.1.3.1]
  OHB01_21175: alkaline phosphatase D family protein [K01113; EC 3.1.3.1]
  OHB01_15480: ATP-binding protein [K07768; EC 2.7.13.3]
  OHB01_15485: response regulator transcription factor [K07776]
  pstS (OHB01_03850): phosphate ABC transporter substrate-binding protein PstS [K02040]
  OHB01_10420: sensor histidine kinase KdpD [K07646; EC 2.7.13.3]
  OHB01_10425: response regulator [K07667]
  kdpA (OHB01_32720): potassium-transporting ATPase subunit KdpA [K01546]
  kdpB (OHB01_32715): potassium-transporting ATPase subunit KdpB [K01547; EC 7.2.2.6]
  OHB01_32710: potassium-transporting ATPase subunit C [K01548]
  OHB01_36220: tripartite tricarboxylate transporter substrate-binding protein [K07795]
  OHB01_34600: COX15/CtaA family protein [K02259; EC 1.17.99.9]
  OHB01_02315: HAMP domain-containing histidine kinase [K07653; EC 2.7.13.3]
  OHB01_07840: HAMP domain-containing histidine kinase [K07653; EC 2.7.13.3]
  OHB01_36915: HAMP domain-containing histidine kinase [K07653; EC 2.7.13.3]
  OHB01_02320: response regulator transcription factor [K07669]
  OHB01_07835: response regulator transcription factor [K07669]
  OHB01_36920: response regulator transcription factor [K07669]
  OHB01_04440: trypsin-like peptidase domain-containing protein [K08372; EC 3.4.21.-]
  OHB01_33285: trypsin-like peptidase domain-containing protein [K08372; EC 3.4.21.-]
  OHB01_04910: HAMP domain-containing histidine kinase [K07654; EC 2.7.13.3]
  mtrB (OHB01_17645): MtrAB system histidine kinase MtrB [K07654; EC 2.7.13.3]
  mtrA (OHB01_17640): MtrAB system response regulator MtrA [K07670]
  dnaA (OHB01_09945): chromosomal replication initiator protein DnaA [K02313]
  OHB01_21730: M15 family metallopeptidase [K08641; EC 3.4.13.22]
  OHB01_04405: CoA ester lyase [K01644; EC 4.1.3.34]
  OHB01_26645: CoA ester lyase [K01644; EC 4.1.3.34]
  OHB01_31615: CoA ester lyase [K01644; EC 4.1.3.34]
  OHB01_36435: CoA ester lyase [K01644; EC 4.1.3.34]
  OHB01_03665: NADP-dependent malic enzyme [K00027; EC 1.1.1.38]
  OHB01_20075: NAD-dependent malic enzyme [K00027; EC 1.1.1.38]
  OHB01_23310: sensor histidine kinase [K07675; EC 2.7.13.3]
  OHB01_08495: sensor histidine kinase [K07778; EC 2.7.13.3]
  OHB01_17875: histidine kinase [K07778; EC 2.7.13.3]
  OHB01_28475: histidine kinase [K07778; EC 2.7.13.3]
  OHB01_30150: sensor histidine kinase [K07778; EC 2.7.13.3]
  OHB01_34355: histidine kinase [K07778; EC 2.7.13.3]
  OHB01_34480: sensor histidine kinase [K07778; EC 2.7.13.3]
  OHB01_00135: response regulator transcription factor [K07693]
  OHB01_17880: response regulator transcription factor [K07693]
  OHB01_28470: response regulator transcription factor [K07693]
  OHB01_30155: response regulator transcription factor [K07693]
  OHB01_34385: response regulator transcription factor [K07693]
  OHB01_34475: response regulator transcription factor [K07693]
  OHB01_28540: GAF domain-containing protein [K07682; EC 2.7.13.3]
  OHB01_30180: GAF domain-containing protein [K07682; EC 2.7.13.3]
  OHB01_09255: response regulator transcription factor [K07695]
  OHB01_12715: hypothetical protein [K02651]
  OHB01_17110: hypothetical protein [K02651]
  OHB01_25610: hypothetical protein [K02651]
  OHB01_26125: hypothetical protein [K02651]
  OHB01_12730: CpaF/VirB11 family protein [K02283; EC 7.4.2.8]
  OHB01_13025: TadA family conjugal transfer-associated ATPase [K02283; EC 7.4.2.8]
  OHB01_17095: ATPase, T2SS/T4P/T4SS family [K02283; EC 7.4.2.8]
  OHB01_26110: CpaF/VirB11 family protein [K02283; EC 7.4.2.8]
  OHB01_12725: type II secretion system F family protein [K12510]
  OHB01_13030: type II secretion system F family protein [K12510]
  OHB01_17100: type II secretion system F family protein [K12510]
  OHB01_26115: type II secretion system F family protein [K12510]
  OHB01_12720: type II secretion system F family protein [K12511]
  OHB01_13035: type II secretion system F family protein [K12511]
  OHB01_17105: type II secretion system protein [K12511]
  OHB01_26120: type II secretion system F family protein [K12511]
  OHB01_20430: [protein-PII] uridylyltransferase [K00990; EC 2.7.7.59]
  OHB01_20425: P-II family nitrogen regulator [K04751]
  OHB01_14675: glutamine synthetase beta-grasp domain-containing protein [K01915; EC 6.3.1.2]
  OHB01_20340: glutamine synthetase family protein [K01915; EC 6.3.1.2]
  glnA (OHB01_23190): type I glutamate--ammonia ligase [K01915; EC 6.3.1.2]
  glnA (OHB01_23290): type I glutamate--ammonia ligase [K01915; EC 6.3.1.2]
  OHB01_32085: glutamine synthetase family protein [K01915; EC 6.3.1.2]
  OHB01_05090: acetyl-CoA C-acetyltransferase [K00626; EC 2.3.1.9]
  OHB01_18310: thiolase domain-containing protein [K00626; EC 2.3.1.9]
  OHB01_20010: acetyl-CoA C-acetyltransferase [K00626; EC 2.3.1.9]
  OHB01_24880: thiolase family protein [K00626; EC 2.3.1.9]
  OHB01_31560: thiolase family protein [K00626; EC 2.3.1.9]
  OHB01_36960: cation:dicarboxylase symporter family transporter [K11103]
  OHB01_14835: hydrogenase expression protein HypE [K06282; EC 1.12.99.6]
  OHB01_14830: nickel-dependent hydrogenase large subunit [K06281; EC 1.12.99.6]
  OHB01_12975: Crp/Fnr family transcriptional regulator [K10914]
  OHB01_10395: cytochrome ubiquinol oxidase subunit I [K00425; EC 7.1.1.7]
  OHB01_21045: cytochrome ubiquinol oxidase subunit I [K00425; EC 7.1.1.7]
  OHB01_31015: cytochrome ubiquinol oxidase subunit I [K00425; EC 7.1.1.7]
  OHB01_33255: cytochrome ubiquinol oxidase subunit I [K00425; EC 7.1.1.7]
  OHB01_37425: cytochrome ubiquinol oxidase subunit I [K00425; EC 7.1.1.7]
  cydB (OHB01_10390): cytochrome d ubiquinol oxidase subunit II [K00426; EC 7.1.1.7]
  OHB01_31010: cytochrome d ubiquinol oxidase subunit II [K00426; EC 7.1.1.7]
  OHB01_33260: cytochrome d ubiquinol oxidase subunit II [K00426; EC 7.1.1.7]
  cydB (OHB01_37430): cytochrome d ubiquinol oxidase subunit II [K00426; EC 7.1.1.7]
  OHB01_03845: low molecular weight phosphotyrosine protein phosphatase [K25307; EC 3.1.3.48]
  OHB01_34090: hypothetical protein [K25307; EC 3.1.3.48]
  wecB (OHB01_12095): UDP-N-acetylglucosamine 2-epimerase (non-hydrolyzing) [K01791; EC 5.1.3.14]
  OHB01_11835: pectinesterase family protein [K01051; EC 3.1.1.11]
  OHB01_01950: cellulose binding domain-containing protein [K01179; EC 3.2.1.4]
  OHB01_02980: glycoside hydrolase family 6 protein [K01179; EC 3.2.1.4]
  OHB01_03560: glycoside hydrolase family 9 protein [K01179; EC 3.2.1.4]
  OHB01_19130: glycoside hydrolase family 9 protein [K01179; EC 3.2.1.4]
  OHB01_19135: glycoside hydrolase family 9 protein [K01179; EC 3.2.1.4]
  OHB01_39385: cellulase family glycosylhydrolase [K01179; EC 3.2.1.4]
  OHB01_01445: glycoside hydrolase family 6 protein [K19668; EC 3.2.1.91]
  OHB01_13940: glycoside hydrolase family 6 protein [K19668; EC 3.2.1.91]
  OHB01_19125: cellulose binding domain-containing protein [K19668; EC 3.2.1.91]
  OHB01_30995: glycoside hydrolase family 6 protein [K19668; EC 3.2.1.91]
